S-adenosyl-L-methionine biosynthesis in Salix brachista

Class: Amino-acid biosynthesis. Proteins placed by automatic annotation (unreviewed entries).

Sub-pathway: S-adenosyl-L-methionine from L-methionine
Step 1 of 1: methionine adenosyltransferase (EC 2.5.1.6). Genes: DKX38_021170 (A0A5N5KC49), DKX38_019193 (A0A5N5KFJ3), DKX38_015963 (A0A5N5L734), DKX38_012713 (A0A5N5LR78), DKX38_009679 (A0A5N5MBB6), DKX38_003359 (A0A5N5NSW0)
  L-methionine + ATP + H2O = S-adenosyl-L-methionine + phosphate + diphosphate [RHEA:21080]
